Organism: Vigna radiata
Source: PlantRegMap
Method: promoter motif matches that lie in conserved elements or pass the FunTFBS conservation filter

Targets with a functional binding site (FunTFBS) (164):
Vradi01g03160 Vradi02g00010 Vradi07g00230 Vradi07g25480 Vradi07g14450 Vradi02g07260 Vradi0473s00050 Vradi08g18880 Vradi02g12380 Vradi0086s00100 Vradi07g15640 Vradi05g21750 Vradi08g20260 Vradi10g13340 Vradi07g03680 Vradi08g16650 Vradi0179s00140 Vradi06g15030 Vradi05g02140 Vradi06g13440 Vradi04g11010 Vradi06g01340 Vradi0070s00340 Vradi05g21220 Vradi01g08830
Vradi01g06970 Vradi02g11480 Vradi07g24400 Vradi01g03990 Vradi06g05860 Vradi02g06550 Vradi11g03520 Vradi05g21200 Vradi10g12940 Vradi05g07040 Vradi04g09710 Vradi09g05510 Vradi07g25760 Vradi0415s00030 Vradi0250s00010 Vradi07g04730 Vradi07g05090 Vradi06g14450 Vradi01g01920 Vradi02g13800 Vradi05g12450 Vradi07g06860 Vradi03g06210 Vradi05g00430 Vradi02g08620
Vradi07g24300 Vradi01g03230 Vradi03g06960 Vradi08g03050 Vradi11g04010 Vradi08g19390 Vradi11g02890 Vradi08g17730 Vradi06g10510 Vradi0338s00010 Vradi07g03200 Vradi10g01760 Vradi0417s00050 Vradi07g26740 Vradi07g19030 Vradi02g04410 Vradi05g04690 Vradi01g02540 Vradi02g05490 Vradi07g03780 Vradi10g04370 Vradi11g08850 Vradi11g08050 Vradi01g05750 Vradi07g10790
Vradi07g28540 Vradi0374s00060 Vradi07g29890 Vradi10g13090 Vradi07g24970 Vradi09g05080 Vradi07g28820 Vradi04g00410 Vradi07g22130 Vradi0083s01200 Vradi02g10780 Vradi02g14010 Vradi01g00710 Vradi03g10110 Vradi05g06450 Vradi02g02190 Vradi09g03580 Vradi0389s00010 Vradi0363s00180 Vradi0023s00350 Vradi07g05020 Vradi07g23420 Vradi06g08680 Vradi0322s00020 Vradi11g01980
Vradi07g00880 Vradi11g11750 Vradi06g15150 Vradi05g12960 Vradi07g09940 Vradi02g08510 Vradi01g09330 Vradi01g02690 Vradi07g13190 Vradi02g13940 Vradi0158s00480 Vradi04g10620 Vradi0233s00090 Vradi09g06200 Vradi09g02640 Vradi08g00970 Vradi0160s00330 Vradi02g01880 Vradi10g10680 Vradi07g13500 Vradi07g00310 Vradi0363s00020 Vradi0129s00190 Vradi11g06520 Vradi02g02680
Vradi04g07820 Vradi07g27790 Vradi01g03150 Vradi05g10490 Vradi06g15390 Vradi10g05400 Vradi07g19910 Vradi10g13270 Vradi02g08660 Vradi07g30050 Vradi0007s01000 Vradi08g08860 Vradi0185s00040 Vradi08g03100 Vradi05g12880 Vradi02g07420 Vradi09g01280 Vradi04g07570 Vradi0122s00030 Vradi06g02860 Vradi05g13880 Vradi0146s00260 Vradi07g14180 Vradi08g17310 Vradi08g03690
Vradi05g16490 Vradi02g04240 Vradi06g11170 Vradi04g00500 Vradi07g16170 Vradi11g01590 Vradi11g04840 Vradi01g12360 Vradi0273s00240 Vradi07g07830 Vradi0450s00070 Vradi0433s00020 Vradi0190s00280 Vradi0303s00120

Targets with a motif in a conserved element (480):
Vradi05g19030, Vradi07g18610, Vradi08g00270, Vradi01g03570, Vradi07g05110, Vradi04g08880, Vradi03g10190, Vradi07g16960, Vradi11g06230, Vradi01g11030, Vradi07g14110, Vradi07g12380, Vradi0270s00060, Vradi11g10320, Vradi0086s00350, Vradi11g07670, Vradi09g05150, Vradi11g09130, Vradi09g01690, Vradi07g23940, Vradi0043s00800, Vradi06g03720, Vradi11g04990, Vradi09g06370, Vradi0007s02550,
Vradi10g09800, Vradi0228s00120, Vradi02g10710, Vradi08g03180, Vradi02g00100, Vradi11g03910, Vradi04g01930, Vradi10g03370, Vradi10g01060, Vradi09g03540, Vradi08g18010, Vradi0227s00050, Vradi02g09240, Vradi03g07140, Vradi01g02250, Vradi0007s01660, Vradi03g04060, Vradi02g07560, Vradi07g30040, Vradi06g02300, Vradi05g00990, Vradi07g18390, Vradi03g01760, Vradi05g22010, Vradi02g13340,
Vradi10g09770, Vradi07g06140, Vradi03g06270, Vradi11g09010, Vradi05g11270, Vradi04g02980, Vradi10g05470, Vradi03g02250, Vradi11g09080, Vradi06g02840, Vradi05g05530, Vradi0129s00270, Vradi07g03460, Vradi10g06130, Vradi02g11810, Vradi07g06900, Vradi05g00380, Vradi02g02110, Vradi05g02760, Vradi03g09550, Vradi08g20780, Vradi0086s00190, Vradi06g14730, Vradi11g07890, Vradi05g23150,
Vradi01g12230, Vradi02g00520, Vradi02g12170, Vradi10g10890, Vradi0330s00050, Vradi07g22450, Vradi07g26140, Vradi05g13840, Vradi02g03640, Vradi10g11210, Vradi0223s00300, Vradi07g18560, Vradi0417s00040, Vradi0160s00270, Vradi03g02530, Vradi02g02170, Vradi01g02830, Vradi10g03010, Vradi07g10760, Vradi07g15820, Vradi04g01240, Vradi0147s00010, Vradi10g03690, Vradi03g08680, Vradi02g06880,
Vradi09g07690, Vradi03g09200, Vradi06g16870, Vradi05g10720, Vradi02g13260, Vradi05g04820, Vradi0194s00340, Vradi10g10760, Vradi08g22060, Vradi05g13410, Vradi07g05920, Vradi03g09390, Vradi0320s00030, Vradi01g02820, Vradi05g16980, Vradi02g04290, Vradi04g03820, Vradi05g12600, Vradi0198s00060, Vradi07g13920, Vradi05g00110, Vradi05g12860, Vradi0043s00840, Vradi10g09920, Vradi05g12650,
Vradi05g03460, Vradi01g12420, Vradi11g12770, Vradi07g13910, Vradi05g17670, Vradi07g01520, Vradi03g06590, Vradi07g30000, Vradi0111s00330, Vradi04g07770, Vradi11g08040, Vradi01g12190, Vradi06g08550, Vradi05g07750, Vradi04g00060, Vradi07g10420, Vradi03g05070, Vradi02g01790, Vradi08g10250, Vradi09g00620, Vradi04g02690, Vradi02g08710, Vradi02g02210, Vradi07g26850, Vradi02g07790,
Vradi10g07980, Vradi01g06400, Vradi05g03450, Vradi04g02460, Vradi0401s00010, Vradi07g00530, Vradi0095s00190, Vradi08g10860, Vradi07g00680, Vradi07g11370, Vradi08g22440, Vradi02g01690, Vradi01g01900, Vradi05g14010, Vradi08g03780, Vradi01g11730, Vradi03g04410, Vradi01g11830, Vradi07g17250, Vradi10g12000, Vradi11g03670, Vradi0007s02240, Vradi04g06330, Vradi03g08380, Vradi08g16060,
Vradi07g07330, Vradi08g08610, Vradi05g00780, Vradi10g10280, Vradi07g23690, Vradi04g07690, Vradi01g10590, Vradi0368s00060, Vradi11g07010, Vradi03g08750, Vradi05g08640, Vradi02g01960, Vradi02g13750, Vradi0161s00160, Vradi08g19540, Vradi11g03480, Vradi10g10120, Vradi07g07410, Vradi0083s01110, Vradi05g00230, Vradi02g13720, Vradi02g09910, Vradi0129s00230, Vradi0184s00300, Vradi08g22290,
Vradi05g16240, Vradi05g22000, Vradi0473s00030, Vradi0070s00270, Vradi0048s00720, Vradi0246s00010, Vradi05g22260, Vradi01g09130, Vradi02g01100, Vradi01g09600, Vradi01g08430, Vradi08g11580, Vradi07g00130, Vradi05g13620, Vradi10g12260, Vradi0007s00870, Vradi09g02210, Vradi10g10320, Vradi10g04840, Vradi07g13020, Vradi11g01580, Vradi05g13530, Vradi01g07750, Vradi05g19460, Vradi05g17470,
Vradi0007s00550, Vradi10g09220, Vradi07g05730, Vradi05g14380, Vradi03g02610, Vradi05g13270, Vradi02g06890, Vradi07g19400, Vradi08g10260, Vradi06g09750, Vradi04g11280, Vradi02g08270, Vradi05g16280, Vradi08g19020, Vradi03g02660, Vradi02g10280, Vradi05g08380, Vradi08g00420, Vradi05g16770, Vradi07g10510, Vradi05g04160, Vradi04g02240, Vradi0324s00050, Vradi10g06820, Vradi05g23110,
Vradi0153s00350, Vradi05g17330, Vradi05g22020, Vradi0169s00280, Vradi08g16240, Vradi03g03560, Vradi09g00950, Vradi05g18490, Vradi10g00080, Vradi10g06220, Vradi07g26580, Vradi0399s00030, Vradi0048s00890, Vradi05g14350, Vradi0235s00090, Vradi01g07580, Vradi09g09450, Vradi05g03210, Vradi0158s00270, Vradi0194s00310, Vradi05g14360, Vradi03g07590, Vradi07g08430, Vradi05g03510, Vradi0154s00260,
Vradi10g07770, Vradi04g06150, Vradi07g07580, Vradi05g09190, Vradi04g01040, Vradi05g16760, Vradi04g04660, Vradi10g02990, Vradi02g09250, Vradi04g03840, Vradi05g11540, Vradi05g04720, Vradi10g10900, Vradi02g01860, Vradi05g16780, Vradi01g02670, Vradi05g02900, Vradi07g28640, Vradi07g26500, Vradi07g05240, Vradi02g07710, Vradi07g01560, Vradi0294s00110, Vradi02g14200, Vradi11g10270,
Vradi07g25240, Vradi0360s00070, Vradi06g11060, Vradi10g05610, Vradi04g08740, Vradi05g05180, Vradi08g11030, Vradi05g16130, Vradi01g04030, Vradi0158s00140, Vradi0390s00050, Vradi10g08140, Vradi11g03550, Vradi02g03750, Vradi05g11120, Vradi05g20640, Vradi0246s00400, Vradi05g11180, Vradi08g12620, Vradi07g17060, Vradi0007s00030, Vradi07g20230, Vradi08g13330, Vradi10g05410, Vradi08g20960,
Vradi07g15140, Vradi09g07290, Vradi02g12090, Vradi06g00190, Vradi02g05710, Vradi05g12120, Vradi07g09790, Vradi03g07750, Vradi04g05140, Vradi06g14870, Vradi0086s00440, Vradi0083s00720, Vradi07g09750, Vradi05g08500, Vradi06g11960, Vradi05g00370, Vradi0160s00170, Vradi05g20590, Vradi0183s00310, Vradi0007s01710, Vradi06g03210, Vradi04g02170, Vradi0294s00020, Vradi05g20290, Vradi0007s01120,
Vradi02g12650, Vradi01g04230, Vradi05g05910, Vradi0604s00010, Vradi0153s00250, Vradi07g17800, Vradi01g12740, Vradi0201s00170, Vradi0246s00230, Vradi06g14890, Vradi05g04650, Vradi08g18270, Vradi05g18090, Vradi05g10270, Vradi04g00430, Vradi07g18830, Vradi06g13180, Vradi09g03620, Vradi08g07550, Vradi11g10770, Vradi11g05560, Vradi11g02840, Vradi0023s00720, Vradi0275s00110, Vradi0282s00080,
Vradi02g07090, Vradi05g16680, Vradi02g12110, Vradi0301s00010, Vradi01g11020, Vradi11g06010, Vradi08g12080, Vradi0269s00030, Vradi02g07580, Vradi01g09460, Vradi01g05960, Vradi10g03160, Vradi0216s00050, Vradi0194s00280, Vradi10g03670, Vradi10g05930, Vradi0288s00010, Vradi03g06730, Vradi02g09590, Vradi01g05250, Vradi08g15330, Vradi05g12970, Vradi02g04990, Vradi02g12540, Vradi08g08980,
Vradi07g03150, Vradi10g07890, Vradi01g02870, Vradi0086s00460, Vradi10g02710, Vradi08g05140, Vradi07g00380, Vradi04g08090, Vradi0170s00050, Vradi05g12980, Vradi05g01490, Vradi0007s01490, Vradi0228s00070, Vradi0007s01870, Vradi07g31210, Vradi07g10250, Vradi01g05510, Vradi04g11540, Vradi08g20070, Vradi06g00620, Vradi10g09090, Vradi0273s00180, Vradi07g14020, Vradi03g00950, Vradi05g08930,
Vradi0206s00080, Vradi0170s00040, Vradi06g00180, Vradi08g00380, Vradi0007s01080, Vradi02g02330, Vradi01g10380, Vradi07g28690, Vradi07g27060, Vradi0158s00310, Vradi05g09550, Vradi0083s00830, Vradi10g09110, Vradi11g02610, Vradi01g05640, Vradi02g07600, Vradi02g01630, Vradi06g13800, Vradi0007s02090, Vradi09g00160, Vradi11g05130, Vradi10g07240, Vradi07g20020, Vradi07g19780, Vradi0215s00060,
Vradi02g01670, Vradi0108s00120, Vradi08g22370, Vradi06g04420, Vradi02g09520, Vradi08g18170, Vradi08g21260, Vradi01g00450, Vradi02g00120, Vradi07g04090, Vradi08g01910, Vradi02g00450, Vradi05g00540, Vradi0154s00210, Vradi08g03800, Vradi07g29060, Vradi0083s00360, Vradi02g03210, Vradi10g09360, Vradi01g00640, Vradi05g08740, Vradi07g01060, Vradi07g02770, Vradi02g05090, Vradi05g06640,
Vradi02g12320, Vradi01g03720, Vradi05g07530, Vradi05g19430, Vradi10g11370

Regulon: Vradi09g05630 targets
